One subsystem of Gemmobacter-aquarius (paromita98/RECONSTRUCTION-OF-GENOME-SCALE-METABOLIC-MODEL), a genome-scale metabolic model of Paragemmobacter aquarius: 16 reactions and 4 genes.

reaction | equation | compartment | EC | gene rule | PMID
Adenosine:phosphate alpha-D-ribosyltransferase | Phosphate + Adenosine <=> Adenine + Ribose 1-phosphate | cytosol | 2.4.2.1 | NZ_CP028918_1_2702678_2703361 | -
Deoxyadenosine:orthophosphate ribosyltransferase | Phosphate + Deoxyadenosine <=> Adenine + deoxyribose-1-phosphate | cytosol | 2.4.2.1 | NZ_CP028918_1_2702678_2703361 | -
Deoxyguanosine:orthophosphate ribosyltransferase | Phosphate + Deoxyguanosine <=> Guanine + deoxyribose-1-phosphate | cytosol | 2.4.2.2, 2.4.2.4 | NZ_CP028918_1_2702678_2703361 or NZ_CP028918_1_2768759_2767578 | -
guanosine:phosphate alpha-D-ribosyltransferase | Phosphate + Guanosine <=> Ribose 1-phosphate + Guanine | cytosol | 2.4.2.1 | NZ_CP028918_1_2702678_2703361 | -
inosine:phosphate alpha-D-ribosyltransferase | Phosphate + Inosine <=> Ribose 1-phosphate + HYXN | cytosol | 2.4.2.1 | NZ_CP028918_1_2702678_2703361 | -
Deoxyinosine:orthophosphate ribosyltransferase | Phosphate + Deoxyinosine <=> HYXN + deoxyribose-1-phosphate | cytosol | 2.4.2.2, 2.4.2.4 | NZ_CP028918_1_2702678_2703361 or NZ_CP028918_1_2768759_2767578 | -
deoxyuridine:orthophosphate 2-deoxy-D-ribosyltransferase | Phosphate + Deoxyuridine <=> Uracil + deoxyribose-1-phosphate | cytosol | 2.4.2.2, 2.4.2.4 | NZ_CP028918_1_2702678_2703361 or NZ_CP028918_1_2768759_2767578 | -
purine-nucleoside:phosphate ribosyltransferase | Phosphate + Nebularine <=> Ribose 1-phosphate + Purine | cytosol | 2.4.2.1 | NZ_CP028918_1_2702678_2703361 | -
1,2-Ethanediol:NAD+ oxidoreductase | NAD + 1,2-Ethanediol <=> H+ + NADH + Glycolaldehyde | cytosol | 1.1.1.77 | - | -
Propane-1,2-diol:NAD+ oxidoreductase | NAD + 1,2-Propanediol <=> H+ + NADH + L-Lactaldehyde | cytosol | 1.1.1.77 | - | -
L-Fuculose-1-phosphate lactaldehyde-lyase | L-Fuculose1-phosphate <=> Glycerone-phosphate + L-Lactaldehyde | cytosol | 4.1.2.17 | NZ_CP028918_1_1266223_1266849 or NZ_CP028918_1_3235460_3236188 | -
(S)-Propane-1,2-diol:NAD+ oxidoreductase | NAD + (2S)-propane-1,2-diol <=> H+ + NADH + L-Lactaldehyde | cytosol | 1.1.1.77 | - | -
N-Ribosylnicotinamide:orthophosphate ribosyltransferase | Phosphate + N-Ribosylnicotinamide => H+ + Ribose 1-phosphate + Nicotinamide | cytosol | 2.4.2.1 | NZ_CP028918_1_2702678_2703361 | -
Nicotinate D-ribonucleoside:orthophosphate ribosyltransferase | Phosphate + Nicotinate D-ribonucleoside => H+ + Ribose 1-phosphate + Niacin | cytosol | 2.4.2.1 | NZ_CP028918_1_2702678_2703361 | -
Xanthosine:orthophosphate ribosyltransferase | Phosphate + Xanthosine => Ribose 1-phosphate + XAN | cytosol | 2.4.2.1 | NZ_CP028918_1_2702678_2703361 | -
(R)-Propane-1,2-diol:NAD+ oxidoreductase | NAD + (R)-1,2-Propanediol <=> H+ + NADH + D-Lactaldehyde | cytosol | 1.1.1.77 | - | -

Genes: NZ_CP028918_1_2702678_2703361, NZ_CP028918_1_2768759_2767578, NZ_CP028918_1_1266223_1266849, NZ_CP028918_1_3235460_3236188

Subsystem: PWY-8440